Lipoprotein biosynthesis (diacylglyceryl transfer) in Veillonella denticariosi JCM 15641

Class: Protein modification. Proteins placed by automatic annotation (unreviewed entries).

Member: phosphatidylglycerol--prolipoprotein diacylglyceryl transferase (EC 2.5.1.145). Genes: lgt (VEHSUH05_07220, A0A2S7Z7C6)
  L-cysteinyl-[prolipoprotein] + a 1,2-diacyl-sn-glycero-3-phospho-(1'-sn-glycerol) = an S-1,2-diacyl-sn-glyceryl-L-cysteinyl-[prolipoprotein] + sn-glycerol 1-phosphate + H(+) [RHEA:56712]
